# Glutathione metabolism - Methylocystis bryophila
KEGG pathway mbry00480
Organism: Methylocystis bryophila (Prokaryotes > Bacteria > Alphaproteobacteria > Methylocystis)
Projected from a reference pathway through KEGG orthologs, so not all of it need apply to this organism.
Class: Metabolism > Metabolism of other amino acids

[Glutathione biosynthesis, glutamate => glutathione (module M00118, complete in this genome)]
1) L-Glutamate => gamma-L-Glutamyl-L-cysteine. ATP + L-Glutamate + L-Cysteine <=> ADP + Orthophosphate + gamma-L-Glutamyl-L-cysteine (R00894, EC 6.3.2.2). Catalysed by glutamate---cysteine ligase: B1812_15120.
2) gamma-L-Glutamyl-L-cysteine => Glutathione. ATP + gamma-L-Glutamyl-L-cysteine + Glycine <=> ADP + Orthophosphate + Glutathione (R00497, EC 6.3.2.3). Catalysed by glutathione synthase: B1812_09560.

[Further reactions]
5-Oxoproline => L-Glutamate. ATP + 5-Oxoproline + 2 H2O <=> ADP + Orthophosphate + L-Glutamate (R00251, EC 3.5.2.9). Catalysed by 5-oxoprolinase (ATP-hydrolysing) subunit A: B1812_07045; 5-oxoprolinase (ATP-hydrolysing) subunit C: B1812_07035.
NADPH + Glutathione disulfide => NADP+ + Glutathione. 2 Glutathione + NADP+ <=> Glutathione disulfide + NADPH + H+ (R00115, EC 1.8.1.7). Catalysed by glutathione reductase (NADPH): B1812_11495.
Glutathione => Glutathione disulfide. Hydrogen peroxide + 2 Glutathione <=> Glutathione disulfide + 2 H2O (R00274, EC 1.11.1.9). Catalysed by glutathione peroxidase: B1812_03095.
Cys-Gly => Glycine + L-Cysteine. Cys-Gly + H2O <=> L-Cysteine + Glycine (R00899, EC 3.4.11.1, 3.4.11.2). Catalysed by leucyl aminopeptidase: B1812_01570, B1812_04080; aminopeptidase N: B1812_15745.
RX + Glutathione => R-S-Glutathione. RX + Glutathione <=> Halide + R-S-Glutathione (R03522, EC 2.5.1.18). Catalysed by glutathione S-transferase: B1812_02590, B1812_02670, B1812_10095, B1812_11165, B1812_13670, B1812_17325, B1812_18900, B1812_19690, B1812_20895.
R-S-Cysteinylglycine => S-Substituted L-cysteine + Glycine. R-S-Cysteinylglycine + H2O <=> S-Substituted L-cysteine + Glycine (R04951, EC 3.4.11.1, 3.4.11.2). Catalysed by leucyl aminopeptidase: B1812_01570, B1812_04080; aminopeptidase N: B1812_15745.
Glutathione <=> Cys-Gly + 5-Oxoproline (R11861, EC 4.3.2.7). Catalysed by glutathione-specific gamma-glutamylcyclotransferase: B1812_03545.
Glutathione => Glutathione disulfide. 2 Glutathione + ROOH <=> Glutathione disulfide + H2O + ROH (R12578, EC 1.11.1.27). Catalysed by glutaredoxin/glutathione-dependent peroxiredoxin: B1812_09365.
NADP+ => NADPH. Isocitrate + NADP+ <=> 2-Oxoglutarate + CO2 + NADPH + H+ (R00267, EC 1.1.1.42). Catalysed by isocitrate dehydrogenase: B1812_14835.
NADP+ => NADPH. 6-Phospho-D-gluconate + NADP+ <=> D-Ribulose 5-phosphate + CO2 + NADPH + H+ (R01528, EC 1.1.1.44). Catalysed by 6-phosphogluconate dehydrogenase: B1812_07715.
NADP+ => NADPH. beta-D-Glucose 6-phosphate + NADP+ <=> D-Glucono-1,5-lactone 6-phosphate + NADPH + H+ (R02736, EC 1.1.1.363, 1.1.1.49). Catalysed by glucose-6-phosphate 1-dehydrogenase: B1812_07710.
L-Ornithine => Putrescine. L-Ornithine <=> Putrescine + CO2 (R00670, EC 4.1.1.17). Catalysed by ornithine decarboxylase: B1812_06960, B1812_12065.

[Modules complete in this genome]
Glutathione biosynthesis, glutamate => glutathione (M00118)
